A KEGG organism pathway
Organism: Nocardioides piscis (Prokaryotes > Bacteria > Actinomycetota > Nocardioides)
The steps and any description are KEGG's general ones. This genome's genes are matched to them by orthology.

[Reaction sequence 1]
(1) D-Glucose 1-phosphate => dTDP-glucose. dTTP + D-Glucose 1-phosphate <=> Diphosphate + dTDP-glucose (R02328, EC 2.7.7.24). Catalysed by glucose-1-phosphate thymidylyltransferase: rfbA (G7071_07325).
(2) dTDP-glucose => dTDP-4-oxo-6-deoxy-D-glucose. dTDP-glucose <=> dTDP-4-oxo-6-deoxy-D-glucose + H2O (R06513, EC 4.2.1.46). Catalysed by dTDP-glucose 4,6-dehydratase: rfbB (G7071_07310).
(3) dTDP-4-oxo-6-deoxy-D-glucose <=> dTDP-4-dehydro-beta-L-rhamnose (R06514, EC 5.1.3.13). Catalysed by dTDP-4-dehydrorhamnose 3,5-epimerase/reductase: G7071_07305.
(4) dTDP-4-dehydro-beta-L-rhamnose => dTDP-L-rhamnose. dTDP-L-rhamnose + NADP+ <=> dTDP-4-dehydro-beta-L-rhamnose + NADPH + H+ (R02777, EC 1.1.1.133). Catalysed by dTDP-4-dehydrorhamnose 3,5-epimerase/reductase: G7071_07305.

[Reaction sequence 2]
(1) UDP-N-acetyl-alpha-D-glucosamine => UDP-2-acetamido-2,6-dideoxy-beta-L-arabino-hexos-4-ulose. UDP-N-acetyl-alpha-D-glucosamine <=> UDP-2-acetamido-2,6-dideoxy-beta-L-arabino-hexos-4-ulose + H2O (R09697, EC 4.2.1.115). Catalysed by UDP-N-acetylglucosamine 4,6-dehydratase: G7071_07145.
(2) UDP-2-acetamido-2,6-dideoxy-beta-L-arabino-hexos-4-ulose <=> UDP-2-acetamido-2,6-dideoxy-beta-L-lyxo-4-hexulose (R12553, EC 1.1.1.367). Catalysed by UDP-2-acetamido-2,6-beta-L-arabino-hexul-4-ose reductase: G7071_07150.
(3) UDP-2-acetamido-2,6-dideoxy-beta-L-lyxo-4-hexulose => UDP-2-acetamido-2,6-dideoxy-beta-L-talose. UDP-2-acetamido-2,6-dideoxy-beta-L-lyxo-4-hexulose + NADPH + H+ <=> UDP-2-acetamido-2,6-dideoxy-beta-L-talose + NADP+ (R12552, EC 1.1.1.367). Catalysed by UDP-2-acetamido-2,6-beta-L-arabino-hexul-4-ose reductase: G7071_07150.
(4) UDP-2-acetamido-2,6-dideoxy-beta-L-talose <=> UDP-N-acetyl-beta-L-fucosamine (R10676, EC 5.1.3.28). Catalysed by UDP-N-acetyl-L-fucosamine synthase: wecB (G7071_07155).

[Reaction sequence 3]
(1) GDP-mannose => GDP-4-dehydro-6-deoxy-D-mannose. GDP-mannose <=> GDP-4-dehydro-6-deoxy-D-mannose + H2O (R00888, EC 4.2.1.47). Catalysed by GDPmannose 4,6-dehydratase: G7071_07335, gmd (G7071_07340).
(2) GDP-4-dehydro-6-deoxy-D-mannose => GDP-L-fucose. GDP-L-fucose + NADP+ <=> GDP-4-dehydro-6-deoxy-D-mannose + NADPH + H+ (R05692, EC 1.1.1.271). Catalysed by GDP-L-fucose synthase: G7071_07035.

[Further reactions]
- UDP-glucose => UDP-glucuronate. UDP-glucose + H2O + 2 NAD+ <=> UDP-glucuronate + 2 NADH + 2 H+ (R00286, EC 1.1.1.22). Catalysed by UDPglucose 6-dehydrogenase: G7071_05685.
- UDP-N-acetyl-D-mannosamine => UDP-N-acetyl-D-mannosaminouronate. UDP-N-acetyl-D-mannosamine + 2 NAD+ + H2O <=> UDP-N-acetyl-D-mannosaminouronate + 2 NADH + 2 H+ (R03317, EC 1.1.1.336). Catalysed by UDP-N-acetyl-D-mannosaminuronic acid dehydrogenase: G7071_01465.
- D-Mannose 1-phosphate <=> GDP-mannose. GTP + D-Mannose 1-phosphate <=> Diphosphate + GDP-mannose (R00885, EC 2.7.7.13). Catalysed by mannose-1-phosphate guanylyltransferase: G7071_09215; mannose-1-phosphate guanylyltransferase / mannose-6-phosphate isomerase: G7071_01380.
- D-Glucose 1-phosphate <=> UDP-glucose. UTP + D-Glucose 1-phosphate <=> Diphosphate + UDP-glucose (R00289, EC 2.7.7.9). Catalysed by UTP--glucose-1-phosphate uridylyltransferase: G7071_02025.
- N-Acetyl-alpha-D-glucosamine 1-phosphate => UDP-N-acetyl-alpha-D-glucosamine. UTP + N-Acetyl-alpha-D-glucosamine 1-phosphate <=> Diphosphate + UDP-N-acetyl-alpha-D-glucosamine (R00416, EC 2.7.7.23). Catalysed by bifunctional UDP-N-acetylglucosamine pyrophosphorylase / glucosamine-1-phosphate N-acetyltransferase: glmU (G7071_01270).

[Other genes on the map]
- G7071_07180: NAD-dependent epimerase/dehydratase family protein [K01784; EC 5.1.3.2]
- galE (G7071_07345): UDP-glucose 4-epimerase GalE [K01784; EC 5.1.3.2]
- G7071_08400: NAD-dependent epimerase/dehydratase family protein [K01784; EC 5.1.3.2]
- G7071_02750: NAD-dependent epimerase/dehydratase family protein [K01784; EC 5.1.3.2]
- G7071_01475: NAD-dependent epimerase/dehydratase family protein [K01784; EC 5.1.3.2]
- glf (G7071_09180): UDP-galactopyranose mutase [K01854; EC 5.4.99.9]
- G7071_07300: cupin domain-containing protein [K01809; EC 5.3.1.8]
- G7071_08900: phospho-sugar mutase [K01840; EC 5.4.2.8]
- G7071_09270: phosphomannomutase/phosphoglucomutase [K01840; EC 5.4.2.8]

This pathway is O-Antigen nucleotide sugar biosynthesis - Nocardioides piscis.
KEGG pathway npi00541
Class: Metabolism > Glycan biosynthesis and metabolism

[Modules complete in this genome]
- dTDP-L-Rha biosynthesis, Glc-1P => dTDP-L-Rha (M00793)
- UDP-L-FucNAc biosynthesis, UDP-GlcNAc => UDP-L-FucNAc (M00923)
- GDP-L-Fuc biosynthesis, GDP-Man => GDP-L-Fuc (M01016)
